# RNA processing > pre-RNA splicing > spliceosome-associated non-snRNP MOS4-associated complex (MAC) > associated components > component SYF1/MAC9

Organism: Chenopodium quinoa
Source: MapMan bin assignment (MapMan store resource 546)

Genes assigned to this bin (2):
- aur62034479-ra
- aur62018141-ra

Identifier: 16.1.3.2.5
Parent bin: RNA processing > pre-RNA splicing > spliceosome-associated non-snRNP MOS4-associated complex (MAC) > associated components
